Organism: Aulosira laxa NIES-50, genome GCA_002368055.1 (Cyanobacteriota); 11 of 14 orthologous groups of one pathway present.

- GlnS, Glutamyl-tRNA synthetase (COG0008; EC 6.1.1.17): NIES50_17340 (BAZ73175.1, 480 aa)
  tRNA(Glu) + L-glutamate + ATP = L-glutamyl-tRNA(Glu) + AMP + diphosphate
- HemA, Glutamyl-tRNA reductase (COG0373; EC 1.2.1.70): NIES50_33250 (BAZ74746.1, 428 aa)
  (S)-4-amino-5-oxopentanoate + tRNA(Glu) + NADP(+) = L-glutamyl-tRNA(Glu) + NADPH + H(+)
- HemL, Glutamate-1-semialdehyde aminotransferase (COG0001; EC 5.4.3.8): NIES50_20560 (BAZ73491.1, 432 aa), NIES50_31010 (BAZ74526.1, 446 aa), NIES50_50000 (BAZ76402.1, 1630 aa), NIES50_50930 (BAZ76495.1, 470 aa)
  (S)-4-amino-5-oxopentanoate = 5-aminolevulinate
- HemB, Delta-aminolevulinic acid dehydratase (porphobilinogen synthase) (COG0113; EC 4.2.1.24): NIES50_28300 (BAZ74259.1, 326 aa)
  2 5-aminolevulinate = porphobilinogen + 2 H2O + H(+)
- HemC, Porphobilinogen deaminase (COG0181; EC 2.5.1.61): NIES50_34720 (BAZ74893.1, 323 aa)
  4 porphobilinogen + H2O = hydroxymethylbilane + 4 NH4(+)
- HemD, Uroporphyrinogen-III synthase (COG1587; EC 4.2.1.75): NIES50_25340 (BAZ73964.1, 526 aa), NIES50_26050 (BAZ74035.1, 270 aa)
  hydroxymethylbilane = uroporphyrinogen III + H2O
- HemE, Uroporphyrinogen-III decarboxylase (COG0407; EC 4.1.1.37): NIES50_58700 (BAZ77267.1, 350 aa)
  uroporphyrinogen III + 4 H(+) = coproporphyrinogen III + 4 CO2
- HemF, Coproporphyrinogen III oxidase, oxygen-dependent (COG0408; EC 1.3.3.3): NIES50_08630 (BAZ72309.1, 350 aa), NIES50_20100 (BAZ73445.1, 355 aa)
  coproporphyrinogen III + O2 + 2 H(+) = protoporphyrinogen IX + 2 CO2 + 2 H2O
- HemN, Coproporphyrinogen III oxidase, SAM-dependent (COG0635; EC 1.3.98.3): NIES50_12160 (BAZ72662.1, 465 aa), NIES50_25180 (BAZ73948.1, 394 aa), NIES50_45770 (BAZ75980.1, 460 aa)
  coproporphyrinogen III + 2 S-adenosyl-L-methionine = protoporphyrinogen IX + 2 5'-deoxyadenosine + 2 L-methionine + 2 CO2
- HemJ, Protoporphyrinogen oxidase HemJ (COG1981; EC 1.3.99.-): NIES50_22870 (BAZ73721.1, 194 aa)
- HemH, Protoheme ferro-lyase (ferrochelatase) (COG0276; EC 4.99.1.1): NIES50_11620 (BAZ72608.1, 372 aa), NIES50_16720 (BAZ73113.1, 387 aa)
Not found in this genome: FldA (COG0716), HemY (COG1232), CysG2 (COG1648)

Pathway or system: Heme biosynthesis.
